L-histidine degradation III in Fucus serratus
Subsystem of 16bestgem Fucus serratus MALE, a genome-scale metabolic model of Fucus serratus. It holds 3 reactions and 6 genes.

- N-formimino-L-glutamate + a tetrahydrofolate → 5-formimidoyltetrahydrofolate + L-glutamate in the cytosol. glutamate formimidoyltransferase, encoded by F_serratus_M_contig31_10016_1.
- 5-formimidoyltetrahydrofolate + 2 H+ ⇌ ammonium + a 5,10-methenyltetrahydrofolate in the cytosol. formimidoyltetrahydrofolate cyclodeaminase, encoded by F_serratus_M_contig31_10016_1.
- a 5,10-methenyltetrahydrofolate + H2O ⇌ an N10-formyltetrahydrofolate + H+ in the cytosol. 5,10-Methenyltetrahydrofolate 5-hydrolase(decyclizing), encoded by (F_serratus_M_contig1096_875_1) or (F_serratus_M_contig453_13758_1) or (F_serratus_M_contig1252_1904_1) or (F_serratus_M_contig40_12451_1) or (F_serratus_M_contig40_12451_1 and F_serratus_M_contig1096_875_1 and F_serratus_M_contig1252_1904_1) or (F_serratus_M_contig569_16031_1).